Quinolate metabolism in Bursaphelenchus xylophilus

Class: Secondary metabolite metabolism. Proteins placed by automatic annotation (unreviewed entries).

Member: aminocarboxymuconate-semialdehyde decarboxylase (EC 4.1.1.45). Genes: BXYJ_LOCUS5925 (A0A1I7SS69), BXYJ_LOCUS5923 (A0A1I7SS71)
  (2Z,4Z)-2-amino-3-carboxymuconate 6-semialdehyde + H(+) = 2-aminomuconate 6-semialdehyde + CO2 [RHEA:16557]
